AMP biosynthesis via salvage pathway in Qipengyuania flava

Class: Purine metabolism. Proteins placed by automatic annotation (unreviewed entries).

Sub-pathway: AMP from ADP
Step 1 of 1: adenylate kinase (EC 2.7.4.3). Genes: adk (EKJ_21020, A0A222ETK1)
  AMP + ATP = 2 ADP [RHEA:12973]

Sub-pathway: AMP from adenine
Step 1 of 1: adenine phosphoribosyltransferase (EC 2.4.2.7). Genes: apt (EKJ_02720, A0A3T1CEM5)
  AMP + diphosphate = 5-phospho-alpha-D-ribose 1-diphosphate + adenine [RHEA:16609]
